Citrate cycle (TCA cycle) in Avrilella dinanensis
Subsystem of 2008672.3 (emmamglass/ProbioticsAndWomensHealth), a genome-scale metabolic model of Avrilella dinanensis. It holds 12 reactions and 16 genes.
The model file names no subsystems; reactions are grouped by the subsystem or pathway that their identifiers have in BiGG, VMH, KEGG or MetaCyc, so a group may be only a fragment of its pathway.
Gene identifiers with a prefix, such as fpsz:AMR72_11235, appear to be sequence matches in KEGG and can belong to other species.

1. Complex_II (rxn30643_c), EC 1.3.5.1
   Succinate + Q <=> Fumarate + QH2  (cytosol)
   Genes: fpsz:AMR72_11235 or mpw:MPR_3512 or dps:DP2137 or dap:Dacet_1999 or mpw:MPR_3513

2. Fumarate Hydratase (rxn33856_c), EC 4.2.1.2
   L-Malate <=> H2O + Fumarate  (cytosol)
   Genes: capq:CGC52_00785

3. Succinate Thiokinase (rxn28991_c), EC 6.2.1.5
   ATP + CoA + Succinate <=> ADP + Phosphate + Succinyl-CoA  (cytosol)
   Genes: myr:MYRA21_2616 or mpw:MPR_1723

4. 2-oxoacid dehydrogenase family protein (rxn31235_c), EC 2.3.1.61
   Succinyl-CoA + Dihydrolipoamide-E <=> S-Succinyldihydrolipoamide-E + CoA  (cytosol)
   Genes: myr:MYRA21_1664 or fat:DVK85_00230

5. 2-oxoglutarate dehydrogenase E1 component, putative / oxoglutarate decarboxylase, putative / alpha-ketoglutaric dehydrogenase, putative (rxn31243_c), EC 1.2.4.2
   3-Carboxy-1-hydroxypropyl-ThPP + Enzyme N6-(lipoyl)lysine <=> S-Succinyldihydrolipoamide-E + TPP  (cytosol)
   Genes: myr:MYRA21_1663

6. 2-Oxoglutarate Dehydrogenase E1 Component, Putative / Oxoglutarate Decarboxylase, Putative / Alpha-Ketoglutaric Dehydrogenase, Putative (rxn31217_c), EC 1.2.4.2
   2-Oxoglutarate + TPP + H+ => 3-Carboxy-1-hydroxypropyl-ThPP + CO2  (cytosol)
   Genes: myr:MYRA21_1663

7. Pyruvic Carboxylase (rxn28116_c), EC 6.4.1.1
   ATP + Pyruvate + H2CO3 => ADP + Phosphate + Oxaloacetate + H+  (cytosol)
   Genes: sru:SRU_0828

8. Citrate Synthase (rxn34204_c), EC 2.3.3.1, 2.3.3.16, 2.3.3.3
   H2O + Acetyl-CoA + Oxaloacetate => CoA + H+ + Citrate  (cytosol)
   Genes: fat:DVK85_02630

9. Aconitate Hydratase (rxn33231_c), EC 4.2.1.3, 4.2.1.4
   Citrate <=> H2O + cis-Aconitate  (cytosol)
   Genes: hyf:DTO96_101282 or capq:CGC52_06995

10. Aconitate Hydratase, Cytoplasmic, Putative / Citrate Hydro-Lyase/Aconitase, Putative (rxn34304_c), EC 4.2.1.3
   cis-Aconitate + H2O <=> Isocitrate  (cytosol)
   Genes: hyf:DTO96_101282 or capq:CGC52_06995

11. Isocitrate:Nadp+ Oxidoreductase (rxn32171_c), EC 1.1.1.42
   NADP + Isocitrate <=> NADPH + H+ + Oxalosuccinate  (cytosol)
   Genes: mod:AS202_01440

12. IDH (ambiguous) (rxn25051_c), EC 1.1.1.42, 4.1.1.-
   Oxalosuccinate + H+ => CO2 + 2-Oxoglutarate  (cytosol)
   Genes: mod:AS202_01440